Regulon: 949750 targets
Species: Arabidopsis lyrata
Database: PlantRegMap
Method: promoter scan with the factor's binding motif, no further support

Genes with the motif in their promoter (390):
940881, 934322, 899667, 487690, 899060, 484697, 918607, 489440, 479138, 895020, 492675, 931456, 938326, 489361, 491190, 897210, 930303, 495012, 341207, 489300, 495822, 484790, 492849, 916294, 493506,
915976, 314159, 478971, 485002, 492896, 891237, 910236, 327775, 495179, 947150, 931939, 937948, 927052, 484098, 323061, 471614, 949658, 944801, 470494, 482586, 935487, 471067, 491015, 358769, 471244,
921722, 927402, 475194, 906773, 939363, 891979, 932085, 479073, 947495, 473161, 323833, 333044, 920075, 494895, 907470, 472318, 900413, 936256, 497462, 900451, 494776, 488346, 888307, 482513, 921362,
952635, 891325, 933925, 471124, 912819, 915141, 938022, 900002, 952623, 905222, 922994, 490446, 488134, 470881, 320178, 925286, 340511, 347231, 948744, 912760, 481274, 892784, 316181, 487501, 912693,
483095, 490934, 952063, 928875, 325294, 894292, 927661, 887944, 920906, 472202, 488355, 923583, 487079, 936255, 472598, 487858, 484750, 948577, 919849, 323273, 486397, 477407, 484746, 921341, 351855,
887503, 327689, 490179, 490036, 497464, 479818, 912828, 484168, 496412, 942355, 930371, 477926, 331145, 472002, 913673, 477403, 490469, 342752, 904917, 915082, 475472, 479891, 486840, 325447, 931186,
951735, 922468, 471106, 484253, 494737, 949357, 910031, 497163, 915747, 317466, 890749, 934932, 948148, 914546, 496047, 337343, 936280, 916395, 484968, 900118, 311880, 933013, 493473, 477964, 947151,
317457, 485609, 910787, 490602, 940635, 941635, 919355, 911769, 492939, 491683, 484143, 934482, 891933, 323008, 943189, 890272, 480637, 943669, 491224, 948084, 948265, 471685, 942058, 923329, 323669,
478464, 491014, 922951, 930528, 477930, 925761, 952035, 907940, 356132, 936357, 479325, 475086, 313871, 940804, 480636, 921631, 472790, 923800, 936491, 896999, 490380, 474470, 495386, 475506, 907180,
906916, 924080, 898000, 932307, 342373, 933503, 478305, 488056, 934323, 907710, 919738, 926990, 490019, 948172, 942977, 907021, 947532, 952640, 478465, 488786, 477995, 493227, 344669, 925061, 487053,
935489, 492753, 949547, 352092, 352125, 354949, 898761, 350135, 941404, 951580, 951412, 488117, 352903, 924936, 485391, 920619, 895038, 894935, 486035, 485571, 913806, 887504, 312939, 484606, 489362,
948844, 892758, 493850, 952585, 937363, 481702, 474420, 945706, 935757, 477084, 899926, 920643, 919763, 905006, 491582, 339218, 899802, 479996, 487145, 887724, 324090, 946959, 938899, 926502, 899474,
922232, 482064, 489075, 358384, 478579, 486092, 906520, 939212, 471334, 888434, 493828, 904489, 913598, 920650, 923394, 930018, 940072, 483612, 920737, 926461, 946896, 483950, 477409, 941255, 947377,
911737, 944742, 476336, 486012, 950944, 932542, 923954, 892431, 357626, 890236, 470137, 479910, 942694, 911216, 929230, 358770, 479501, 923799, 323657, 486261, 934330, 940786, 315690, 479523, 470196,
908477, 477974, 922673, 477966, 470251, 912200, 488128, 944831, 904413, 313612, 312054, 941400, 914860, 934259, 931502, 942976, 336890, 475803, 487036, 476787, 927786, 931350, 909638, 925289, 488450,
926482, 926293, 312030, 476752, 485811, 928157, 947904, 905903, 496889, 321615, 473496, 334268, 470701, 480313, 946241
